Taurine and hypotaurine metabolism - Conchiformibius steedae
KEGG pathway cste00430
Organism: Conchiformibius steedae (Prokaryotes > Bacteria > Betaproteobacteria > Conchiformibius)
Derived from the reference map by orthology, which does not show that the pathway is active here.
Only part of this genome's gene assignments is listed here.
Class: Metabolism > Metabolism of other amino acids

Phosphate acetyltransferase-acetate kinase pathway, acetyl-CoA => acetate (module M00579, complete in this genome)
1. Acetyl-CoA <=> Acetyl phosphate. Acetyl-CoA + Orthophosphate <=> CoA + Acetyl phosphate (R00230, EC 2.3.1.8). Catalysed by phosphate acetyltransferase: pta (H3L98_07610).
2. Acetyl phosphate <=> Acetate. ATP + Acetate <=> ADP + Acetyl phosphate (R00315, EC 2.7.2.1). Catalysed by acetate kinase: H3L98_07260.

Modules complete in this genome
* Phosphate acetyltransferase-acetate kinase pathway, acetyl-CoA => acetate (M00579)
